Pyruvate metabolism in Paenibacillus pabuli NBRC 13638
Subsystem of EMBL GEMs Paenibacillus pabuli NBRC 13638, a genome-scale metabolic model of Paenibacillus pabuli NBRC 13638. It holds 7 reactions and 8 genes.
The model file names no subsystems; reactions are grouped by the subsystem or pathway that their identifiers have in BiGG, VMH, KEGG or MetaCyc, so a group may be only a fragment of its pathway.

1. Acetate kinase, EC 2.7.2.15
   Acetate + ATP <=> Acetyl phosphate + ADP  (cytosol)
   Genes: WP_062327519.1

2. Acetyl-CoA synthetase, EC 6.2.1.1
   Acetate + ATP + CoA => Acetyl-CoA + AMP + Diphosphate  (cytosol)
   Genes: WP_062324237.1 or (WP_062318761.1 and WP_062324237.1)

3. Acetaldehyde dehydrogenase (acetylating), EC 1.2.1.10
   Acetaldehyde + CoA + NAD+ <=> Acetyl-CoA + H+ + NADH  (cytosol)
   Genes: WP_062324334.1

4. Alcohol dehydrogenase (ethanol), EC 1.1.1.71
   Ethanol + NAD+ <=> Acetaldehyde + H+ + NADH  (cytosol)
   Genes: WP_062321166.1 or WP_062324594.1

5. D-lactate dehydrogenase, EC 1.1.1.28
   D-Lactate + NAD+ <=> H+ + NADH + Pyruvate  (cytosol)

6. Pyruvate formate lyase, EC 2.3.1.54
   CoA + Pyruvate => Acetyl-CoA + Formate  (cytosol)
   Genes: WP_062324335.1 or (WP_062324335.1 and WP_062324336.1)

7. Pyruvate synthase
   CoA + 2 Flavodoxin semi oxidized + Pyruvate => Acetyl-CoA + CO2 + 2 Flavodoxin reduced + H+  (cytosol)